Organism: Gossypium raimondii. Proteins placed by automatic annotation (unreviewed entries).

Sub-pathway: succinate from succinyl-CoA (ligase route)
Step 1 of 1: succinate--CoA ligase (ADP-forming) (EC 6.2.1.5). Genes: B456_001G179900 (A0A0D2PT96), B456_005G211200 (A0A0D2PWY3), B456_001G180000 (A0A0D2QS38), B456_013G069200 (A0A0D2VAB0)
  succinate + ATP + CoA = succinyl-CoA + ADP + phosphate [RHEA:17661]

Sub-pathway: fumarate from succinate (eukaryal route)
Step 1 of 1: succinate dehydrogenase (EC 1.3.5.1). Genes: B456_003G015500 (A0A0D2NUX6), B456_008G068200 (A0A0D2PQ28), B456_001G267500 (A0A0D2QWF9), B456_008G104300 (A0A0D2SYG9), B456_012G091400 (A0A0D2V454)
  a quinone + succinate = fumarate + a quinol [RHEA:40523]

Pathway: tricarboxylic acid cycle (carbohydrate metabolism) in Gossypium raimondii.
